Organism: Petunia axillaris
Source: MapMan bin assignment (PLAZA 5.0)

Genes assigned to this bin (2):
- Peaxi162Scf00620g00621
- Peaxi162Scf00658g00836

MapMan bin: Cell cycle organisation > mitosis and meiosis > metaphase to anaphase transition > Anaphase-Promoting Complex/Cyclosome (APC/C)-dependent ubiquitination > activator protein (FZR)
Identifier: 13.3.3.1.3
Parent bin: Cell cycle organisation > mitosis and meiosis > metaphase to anaphase transition > Anaphase-Promoting Complex/Cyclosome (APC/C)-dependent ubiquitination
